Organism: Streptomyces mangrovi. Proteins placed by automatic annotation (unreviewed entries).

Sub-pathway: GMP from XMP (L-Gln route)
Step 1 of 1: GMP synthase (glutamine-hydrolyzing) (EC 6.3.5.2). Genes: guaA (SAMN05192584_115144, A0A1I4GBC1)
  XMP + L-glutamine + ATP + H2O = GMP + L-glutamate + AMP + diphosphate + 2 H(+) [RHEA:11680]

Pathway: GMP biosynthesis (purine metabolism) in Streptomyces mangrovi.
